# Alanine, aspartate and glutamate metabolism - Helcococcus kunzii
KEGG pathway hku00250
Organism: Helcococcus kunzii (Prokaryotes > Bacteria > other Bacillota > Helcococcus)
Derived from the reference map by orthology, which does not show that the pathway is active here.
Only part of this genome's gene assignments is listed here.
Class: Metabolism > Amino acid metabolism

Reactions:
- L-Glutamine => Ammonia + L-Glutamate. L-Glutamine + H2O <=> L-Glutamate + Ammonia (R00256, EC 6.3.5.5). Catalysed by carbamoyl-phosphate synthase large subunit: carB (HIF96_02500).
- L-Glutamine => Carbamoyl phosphate. 2 ATP + L-Glutamine + HCO3- + H2O <=> 2 ADP + Orthophosphate + L-Glutamate + Carbamoyl phosphate (R00575, EC 6.3.5.5). Catalysed by carbamoyl-phosphate synthase large subunit: carB.
- Pyruvate => L-Alanine. L-Alanine + NAD+ + H2O <=> Pyruvate + Ammonia + NADH + H+ (R00396, EC 1.4.1.1). Catalysed by alanine dehydrogenase: ald (HIF96_06670).
